# Fatty acid biosynthesis - Streptococcus ilei I-P16
KEGG pathway sip00061
Organism: Streptococcus ilei I-P16 (Prokaryotes > Bacteria > Bacilli > Streptococcus)
Derived from the reference map by orthology, which does not show that the pathway is active here.
Class: Metabolism > Lipid metabolism

Fatty acid biosynthesis, elongation (module M00083, complete in this genome)
Step 1: Acetyl-[acyl-carrier protein] + Malonyl-[acyl-carrier protein] => Acetoacetyl-[acp]. Acetyl-[acyl-carrier protein] + Malonyl-[acyl-carrier protein] <=> Acetoacetyl-[acp] + CO2 + Acyl-carrier protein (R04355, EC 2.3.1.179). Catalysed by 3-oxoacyl-[acyl-carrier-protein] synthase II: N597_01305.
Step 2: Acetoacetyl-[acp] <=> (3R)-3-Hydroxybutanoyl-[acyl-carrier protein]. (3R)-3-Hydroxybutanoyl-[acyl-carrier protein] + NADP+ <=> Acetoacetyl-[acp] + NADPH + H+ (R04533, EC 1.1.1.100). Catalysed by 3-oxoacyl-[acyl-carrier protein] reductase: N597_01300, fabG (N597_02220).
Step 3: (3R)-3-Hydroxybutanoyl-[acyl-carrier protein] <=> But-2-enoyl-[acyl-carrier protein]. (3R)-3-Hydroxybutanoyl-[acyl-carrier protein] <=> But-2-enoyl-[acyl-carrier protein] + H2O (R04428, EC 4.2.1.59). Catalysed by 3-hydroxyacyl-[acyl-carrier-protein] dehydratase: N597_01315.
Step 4: But-2-enoyl-[acyl-carrier protein] <=> Butyryl-[acp]. Butyryl-[acp] + NAD+ <=> But-2-enoyl-[acyl-carrier protein] + NADH + H+ (R04429, EC 1.3.1.9). Catalysed by enoyl-[acyl-carrier protein] reductase II: N597_01290.
Step 5: Butyryl-[acp] + Malonyl-[acyl-carrier protein] => 3-Oxohexanoyl-[acp]. Butyryl-[acp] + Malonyl-[acyl-carrier protein] <=> 3-Oxohexanoyl-[acp] + CO2 + Acyl-carrier protein (R04952, EC 2.3.1.179). Catalysed by 3-oxoacyl-[acyl-carrier-protein] synthase II: N597_01305.
Step 6: 3-Oxohexanoyl-[acp] <=> (3R)-3-Hydroxyhexanoyl-[acyl-carrier protein]. (3R)-3-Hydroxyhexanoyl-[acyl-carrier protein] + NADP+ <=> 3-Oxohexanoyl-[acp] + NADPH + H+ (R04953, EC 1.1.1.100). Catalysed by 3-oxoacyl-[acyl-carrier protein] reductase: N597_01300, fabG.
Step 7: (3R)-3-Hydroxyhexanoyl-[acyl-carrier protein] <=> trans-Hex-2-enoyl-[acp]. (3R)-3-Hydroxyhexanoyl-[acyl-carrier protein] <=> trans-Hex-2-enoyl-[acp] + H2O (R04954, EC 4.2.1.59). Catalysed by 3-hydroxyacyl-[acyl-carrier-protein] dehydratase: N597_01315.
Step 8: trans-Hex-2-enoyl-[acp] <=> Hexanoyl-[acp]. Hexanoyl-[acp] + NAD+ <=> trans-Hex-2-enoyl-[acp] + NADH + H+ (R04955, EC 1.3.1.9). Catalysed by enoyl-[acyl-carrier protein] reductase II: N597_01290.
Step 9: Hexanoyl-[acp] + Malonyl-[acyl-carrier protein] => 3-Oxooctanoyl-[acp]. Hexanoyl-[acp] + Malonyl-[acyl-carrier protein] <=> 3-Oxooctanoyl-[acp] + CO2 + Acyl-carrier protein (R04957, EC 2.3.1.179). Catalysed by 3-oxoacyl-[acyl-carrier-protein] synthase II: N597_01305.
Step 10: 3-Oxooctanoyl-[acp] <=> (3R)-3-Hydroxyoctanoyl-[acyl-carrier protein]. (3R)-3-Hydroxyoctanoyl-[acyl-carrier protein] + NADP+ <=> 3-Oxooctanoyl-[acp] + NADPH + H+ (R04536, EC 1.1.1.100). Catalysed by 3-oxoacyl-[acyl-carrier protein] reductase: N597_01300, fabG.
Step 11: (3R)-3-Hydroxyoctanoyl-[acyl-carrier protein] <=> trans-Oct-2-enoyl-[acp]. (3R)-3-Hydroxyoctanoyl-[acyl-carrier protein] <=> trans-Oct-2-enoyl-[acp] + H2O (R04537, EC 4.2.1.59). Catalysed by 3-hydroxyacyl-[acyl-carrier-protein] dehydratase: N597_01315.
Step 12: trans-Oct-2-enoyl-[acp] <=> Octanoyl-[acp]. Octanoyl-[acp] + NAD+ <=> trans-Oct-2-enoyl-[acp] + NADH + H+ (R04958, EC 1.3.1.9). Catalysed by enoyl-[acyl-carrier protein] reductase II: N597_01290.
Step 13: Octanoyl-[acp] + Malonyl-[acyl-carrier protein] => 3-Oxodecanoyl-[acp]. Octanoyl-[acp] + Malonyl-[acyl-carrier protein] <=> 3-Oxodecanoyl-[acp] + CO2 + Acyl-carrier protein (R04960, EC 2.3.1.179). Catalysed by 3-oxoacyl-[acyl-carrier-protein] synthase II: N597_01305.
Step 14: 3-Oxodecanoyl-[acp] <=> (3R)-3-Hydroxydecanoyl-[acyl-carrier protein]. (3R)-3-Hydroxydecanoyl-[acyl-carrier protein] + NADP+ <=> 3-Oxodecanoyl-[acp] + NADPH (R04534, EC 1.1.1.100). Catalysed by 3-oxoacyl-[acyl-carrier protein] reductase: N597_01300, fabG.
Step 15: (3R)-3-Hydroxydecanoyl-[acyl-carrier protein] <=> trans-Dec-2-enoyl-[acp]. (3R)-3-Hydroxydecanoyl-[acyl-carrier protein] <=> trans-Dec-2-enoyl-[acp] + H2O (R04535, EC 4.2.1.59). Catalysed by 3-hydroxyacyl-[acyl-carrier-protein] dehydratase: N597_01315.
Step 16: trans-Dec-2-enoyl-[acp] <=> Decanoyl-[acp]. Decanoyl-[acp] + NAD+ <=> trans-Dec-2-enoyl-[acp] + NADH + H+ (R04961, EC 1.3.1.9). Catalysed by enoyl-[acyl-carrier protein] reductase II: N597_01290.
Step 17: Decanoyl-[acp] + Malonyl-[acyl-carrier protein] => 3-Oxododecanoyl-[acp]. Decanoyl-[acp] + Malonyl-[acyl-carrier protein] <=> 3-Oxododecanoyl-[acp] + CO2 + Acyl-carrier protein (R04963, EC 2.3.1.179). Catalysed by 3-oxoacyl-[acyl-carrier-protein] synthase II: N597_01305.
Step 18: 3-Oxododecanoyl-[acp] <=> (3R)-3-Hydroxydodecanoyl-[acyl-carrier protein]. (3R)-3-Hydroxydodecanoyl-[acyl-carrier protein] + NADP+ <=> 3-Oxododecanoyl-[acp] + NADPH + H+ (R04964, EC 1.1.1.100). Catalysed by 3-oxoacyl-[acyl-carrier protein] reductase: N597_01300, fabG.
Step 19: (3R)-3-Hydroxydodecanoyl-[acyl-carrier protein] <=> trans-Dodec-2-enoyl-[acp]. (3R)-3-Hydroxydodecanoyl-[acyl-carrier protein] <=> trans-Dodec-2-enoyl-[acp] + H2O (R04965, EC 4.2.1.59). Catalysed by 3-hydroxyacyl-[acyl-carrier-protein] dehydratase: N597_01315.
Step 20: trans-Dodec-2-enoyl-[acp] <=> Dodecanoyl-[acyl-carrier protein]. Dodecanoyl-[acyl-carrier protein] + NAD+ <=> trans-Dodec-2-enoyl-[acp] + NADH + H+ (R04724, EC 1.3.1.9). Catalysed by enoyl-[acyl-carrier protein] reductase II: N597_01290.
Step 21: Dodecanoyl-[acyl-carrier protein] + Malonyl-[acyl-carrier protein] => 3-Oxotetradecanoyl-[acp]. Dodecanoyl-[acyl-carrier protein] + Malonyl-[acyl-carrier protein] <=> 3-Oxotetradecanoyl-[acp] + CO2 + Acyl-carrier protein (R04726, EC 2.3.1.179). Catalysed by 3-oxoacyl-[acyl-carrier-protein] synthase II: N597_01305.
Step 22: 3-Oxotetradecanoyl-[acp] <=> (3R)-3-Hydroxytetradecanoyl-[acyl-carrier protein]. (3R)-3-Hydroxytetradecanoyl-[acyl-carrier protein] + NADP+ <=> 3-Oxotetradecanoyl-[acp] + NADPH + H+ (R04566, EC 1.1.1.100). Catalysed by 3-oxoacyl-[acyl-carrier protein] reductase: N597_01300, fabG.
Step 23: (3R)-3-Hydroxytetradecanoyl-[acyl-carrier protein] <=> trans-Tetradec-2-enoyl-[acp]. (3R)-3-Hydroxytetradecanoyl-[acyl-carrier protein] <=> trans-Tetradec-2-enoyl-[acp] + H2O (R04568, EC 4.2.1.59). Catalysed by 3-hydroxyacyl-[acyl-carrier-protein] dehydratase: N597_01315.
Step 24: trans-Tetradec-2-enoyl-[acp] <=> Tetradecanoyl-[acp]. Tetradecanoyl-[acp] + NAD+ <=> trans-Tetradec-2-enoyl-[acp] + NADH + H+ (R04966, EC 1.3.1.9). Catalysed by enoyl-[acyl-carrier protein] reductase II: N597_01290.
Step 25: Tetradecanoyl-[acp] + Malonyl-[acyl-carrier protein] => 3-Oxohexadecanoyl-[acp]. Tetradecanoyl-[acp] + Malonyl-[acyl-carrier protein] <=> 3-Oxohexadecanoyl-[acp] + CO2 + Acyl-carrier protein (R04968, EC 2.3.1.179). Catalysed by 3-oxoacyl-[acyl-carrier-protein] synthase II: N597_01305.
Step 26: 3-Oxohexadecanoyl-[acp] <=> (3R)-3-Hydroxypalmitoyl-[acyl-carrier protein]. (3R)-3-Hydroxypalmitoyl-[acyl-carrier protein] + NADP+ <=> 3-Oxohexadecanoyl-[acp] + NADPH + H+ (R04543, EC 1.1.1.100). Catalysed by 3-oxoacyl-[acyl-carrier protein] reductase: N597_01300, fabG.
Step 27: (3R)-3-Hydroxypalmitoyl-[acyl-carrier protein] <=> trans-Hexadec-2-enoyl-[acp]. (3R)-3-Hydroxypalmitoyl-[acyl-carrier protein] <=> trans-Hexadec-2-enoyl-[acp] + H2O (R04544, EC 4.2.1.59). Catalysed by 3-hydroxyacyl-[acyl-carrier-protein] dehydratase: N597_01315.
Step 28: trans-Hexadec-2-enoyl-[acp] <=> Hexadecanoyl-[acp]. Hexadecanoyl-[acp] + NAD+ <=> trans-Hexadec-2-enoyl-[acp] + NADH + H+ (R04969, EC 1.3.1.9). Catalysed by enoyl-[acyl-carrier protein] reductase II: N597_01290.

Fatty acid biosynthesis, initiation (module M00082, complete in this genome)
Step 1: Acetyl-CoA <=> Malonyl-CoA. ATP + Acetyl-CoA + HCO3- <=> ADP + Orthophosphate + Malonyl-CoA (R00742, EC 6.4.1.2). Catalysed by acetyl-CoA carboxylase, biotin carboxylase subunit: N597_01320; acetyl-CoA carboxylase carboxyl transferase subunit alpha: N597_01330; acetyl-CoA carboxylase carboxyl transferase subunit beta: N597_01325; acetyl-CoA carboxylase biotin carboxyl carrier protein: N597_01310.
Step 2: Malonyl-CoA => Malonyl-[acyl-carrier protein]. Malonyl-CoA + Acyl-carrier protein <=> CoA + Malonyl-[acyl-carrier protein] (R01626, EC 2.3.1.39). Catalysed by [acyl-carrier-protein] S-malonyltransferase: N597_01295.
Step 3: From the substrate of step 1: Acetyl-CoA => Acetyl-[acyl-carrier protein]. Reaction R01624. No gene is listed for this step.
Step 4: Acetyl-[acyl-carrier protein] + Malonyl-[acyl-carrier protein] => Acetoacetyl-[acp]. Reaction R04355 (N597_01305), as in step 1 of module M00083.
Alternative to steps 3-4: Acetyl-CoA + Malonyl-[acyl-carrier protein] => Acetoacetyl-[acp]. Acetyl-CoA + Malonyl-[acyl-carrier protein] <=> Acetoacetyl-[acp] + CoA + CO2 (R10707, EC 2.3.1.180). Catalysed by 3-oxoacyl-[acyl-carrier-protein] synthase III: N597_01280.

Further reactions
Acyl-[acyl-carrier protein] + Malonyl-[acyl-carrier protein] => 3-Oxoacyl-[acyl-carrier protein]. Acyl-[acyl-carrier protein] + Malonyl-[acyl-carrier protein] <=> 3-Oxoacyl-[acyl-carrier protein] + CO2 + Acyl-carrier protein (R02768, EC 2.3.1.179). Catalysed by 3-oxoacyl-[acyl-carrier-protein] synthase II: N597_01305.
3-Oxoacyl-[acyl-carrier protein] <=> (3R)-3-Hydroxyacyl-[acyl-carrier protein]. (3R)-3-Hydroxyacyl-[acyl-carrier protein] + NADP+ <=> 3-Oxoacyl-[acyl-carrier protein] + NADPH + H+ (R02767, EC 1.1.1.100). Catalysed by 3-oxoacyl-[acyl-carrier protein] reductase: N597_01300, fabG.
(3R)-3-Hydroxyacyl-[acyl-carrier protein] <=> trans-2,3-Dehydroacyl-[acyl-carrier protein]. (3R)-3-Hydroxyacyl-[acyl-carrier protein] <=> trans-2,3-Dehydroacyl-[acyl-carrier protein] + H2O (R10208, EC 4.2.1.59). Catalysed by 3-hydroxyacyl-[acyl-carrier-protein] dehydratase: N597_01315.
trans-2,3-Dehydroacyl-[acyl-carrier protein] <=> Acyl-[acyl-carrier protein]. Acyl-[acyl-carrier protein] + NAD+ <=> trans-2,3-Dehydroacyl-[acyl-carrier protein] + NADH + H+ (R01403, EC 1.3.1.9). Catalysed by enoyl-[acyl-carrier protein] reductase II: N597_01290.
Hexadecanoyl-[acp] + Malonyl-[acyl-carrier protein] => 3-Oxostearoyl-[acp]. Hexadecanoyl-[acp] + Malonyl-[acyl-carrier protein] <=> 3-Oxostearoyl-[acp] + Acyl-carrier protein + CO2 (R07762, EC 2.3.1.179). Catalysed by 3-oxoacyl-[acyl-carrier-protein] synthase II: N597_01305.
3-Oxostearoyl-[acp] <=> (3R)-3-Hydroxyoctadecanoyl-[acyl-carrier protein]. 3-Oxostearoyl-[acp] + NADPH + H+ <=> (3R)-3-Hydroxyoctadecanoyl-[acyl-carrier protein] + NADP+ (R07763, EC 1.1.1.100). Catalysed by 3-oxoacyl-[acyl-carrier protein] reductase: N597_01300, fabG.
(3R)-3-Hydroxyoctadecanoyl-[acyl-carrier protein] <=> (2E)-Octadecenoyl-[acp]. (3R)-3-Hydroxyoctadecanoyl-[acyl-carrier protein] <=> (2E)-Octadecenoyl-[acp] + H2O (R07764, EC 2.3.1.-, 4.2.1.-). Catalysed by 3-hydroxyacyl-[acyl-carrier-protein] dehydratase: N597_01315.
(2E)-Octadecenoyl-[acp] <=> Octadecanoyl-[acyl-carrier protein]. (2E)-Octadecenoyl-[acp] + NADH + H+ <=> Octadecanoyl-[acyl-carrier protein] + NAD+ (R07765, EC 1.3.1.9). Catalysed by enoyl-[acyl-carrier protein] reductase II: N597_01290.
trans-Dec-2-enoyl-[acp] <=> cis-Dec-3-enoyl-[acp] (R07639, EC 5.3.3.14). Catalysed by trans-2-decenoyl-[acyl-carrier protein] isomerase: N597_01270.

Compounds on the reference map, across all species
Acetyl-CoA; Malonyl-CoA; Palmitoyl-CoA; Acyl-[acyl-carrier protein]; Acyl-carrier protein; Hexadecanoic acid; Malonate; Long-chain fatty acid; 3-Oxoacyl-[acyl-carrier protein]; trans-2,3-Dehydroacyl-[acyl-carrier protein]; (9Z)-Octadecenoic acid; Oleoyl-[acyl-carrier protein]; Malonyl-[acyl-carrier protein]; (3R)-3-Hydroxyacyl-[acyl-carrier protein]; Octadecanoic acid; Decanoic acid; Dodecanoic acid; Long-chain acyl-CoA; Acetyl-[acyl-carrier protein]; Octadecanoyl-[acyl-carrier protein]; cis-Dec-3-enoyl-[acp]; But-2-enoyl-[acyl-carrier protein]; (3R)-3-Hydroxybutanoyl-[acyl-carrier protein]; (3R)-3-Hydroxydecanoyl-[acyl-carrier protein]; (3R)-3-Hydroxyoctanoyl-[acyl-carrier protein]; (3R)-3-Hydroxypalmitoyl-[acyl-carrier protein]; (3R)-3-Hydroxytetradecanoyl-[acyl-carrier protein]; Dodecanoyl-[acyl-carrier protein]; Acetoacetyl-[acp]; Butyryl-[acp]; 3-Oxohexanoyl-[acp]; (3R)-3-Hydroxyhexanoyl-[acyl-carrier protein]; trans-Hex-2-enoyl-[acp]; Hexanoyl-[acp]; 3-Oxooctanoyl-[acp]; trans-Oct-2-enoyl-[acp]; Octanoyl-[acp]; 3-Oxodecanoyl-[acp]; trans-Dec-2-enoyl-[acp]; Decanoyl-[acp]; 3-Oxododecanoyl-[acp]; (3R)-3-Hydroxydodecanoyl-[acyl-carrier protein]; trans-Dodec-2-enoyl-[acp]; 3-Oxotetradecanoyl-[acp]; trans-Tetradec-2-enoyl-[acp]; Tetradecanoyl-[acp]; 3-Oxohexadecanoyl-[acp]; trans-Hexadec-2-enoyl-[acp]; Hexadecanoyl-[acp]; Octanoic acid; Tetradecanoic acid; (9Z)-Hexadecenoic acid; 3-Oxostearoyl-[acp]; (3R)-3-Hydroxyoctadecanoyl-[acyl-carrier protein]; (2E)-Octadecenoyl-[acp]; Hexadecenoyl-[acyl-carrier protein]; Long-chain acyl-[acyl-carrier protein]; n-7 Unsaturated acyl-[acyl-carrier protein]

Modules complete in this genome
Fatty acid biosynthesis, initiation (M00082)
Fatty acid biosynthesis, elongation (M00083)

Related pathways
Citrate cycle (TCA cycle); Glycerolipid metabolism; Glycerophospholipid metabolism; Pyruvate metabolism; Lipoic acid metabolism
